Organism: Rattus norvegicus (translated from human by orthology)
Modification: acetylation

Substrates and sites (the sources may list a subunit or partner of the modifying enzyme):
H4c2; Hist1h4m; H4c16: Lys9 [SIGNOR; PMID 20018852]; Lys17 [SIGNOR; PMID 20018852]

Enzyme: A0A0G2K3V4